Tetrahydrofolate biosynthesis in Pedobacter chinensis

Class: Cofactor biosynthesis. Proteins placed by automatic annotation (unreviewed entries).

Sub-pathway: 2-amino-4-hydroxy-6-hydroxymethyl-7,8-dihydropteridine diphosphate from 7,8-dihydroneopterin triphosphate
Step 3 of 4: dihydroneopterin aldolase (EC 4.1.2.25). Genes: folB (DU508_01925, A0A369PZS6)
  7,8-dihydroneopterin = 6-hydroxymethyl-7,8-dihydropterin + glycolaldehyde [RHEA:10540]

Sub-pathway: 5,6,7,8-tetrahydrofolate from 7,8-dihydrofolate
Step 1 of 1: dihydrofolate reductase (EC 1.5.1.3). Genes: DU508_14975 (A0A369PSG2)
  (6S)-5,6,7,8-tetrahydrofolate + NADP(+) = 7,8-dihydrofolate + NADPH + H(+) [RHEA:15009]

Not placed at a step:
Other members. Genes: folK (DU508_04905, A0A369Q4R8)
